L-histidine degradation into L-glutamate in Schumannella luteola

Class: Amino-acid degradation. Proteins placed by automatic annotation (unreviewed entries).

Sub-pathway: N-formimidoyl-L-glutamate from L-histidine
Step 1 of 3: histidine ammonia-lyase (EC 4.3.1.3). Genes: BJ979_002828 (A0A852YEL6)
  L-histidine = trans-urocanate + NH4(+) [RHEA:21232]
Step 2 of 3: urocanate hydratase (EC 4.2.1.49). Genes: hutU (BJ979_002826, A0A852YFZ9)
  4-imidazolone-5-propanoate = trans-urocanate + H2O [RHEA:13101]
Step 3 of 3: imidazolonepropionase (EC 3.5.2.7). Genes: hutI (BJ979_002825, A0A852YR71)
  4-imidazolone-5-propanoate + H2O = N-formimidoyl-L-glutamate [RHEA:23660]
